Organism: Pelotomaculum schinkii. Proteins placed by automatic annotation (unreviewed entries).

Sub-pathway: AMP from IMP
Step 1 of 2: adenylosuccinate synthase (EC 6.3.4.4). Genes: purA (Psch_03890, A0A4Y7R590)
  IMP + L-aspartate + GTP = N(6)-(1,2-dicarboxyethyl)-AMP + GDP + phosphate + 2 H(+) [RHEA:15753]
Step 2 of 2: adenylosuccinate lyase (EC 4.3.2.2). Genes: purB (Psch_03401, A0A4Y7R7E6)
  N(6)-(1,2-dicarboxyethyl)-AMP = fumarate + AMP [RHEA:16853]
  (2S)-2-[5-amino-1-(5-phospho-beta-D-ribosyl)imidazole-4-carboxamido]succinate = 5-amino-1-(5-phospho-beta-D-ribosyl)imidazole-4-carboxamide + fumarate [RHEA:23920]

Pathway: AMP biosynthesis via de novo pathway (purine metabolism) in Pelotomaculum schinkii.
